PDGFRB
Organism: Ovis aries

Ligands in cell-cell communication lists:
1. LRIG2: listed by ConnectomeDB2025; inferred from the human pair; PMID 30015847
2. PDGFB (Platelet-derived growth factor subunit B): listed by ConnectomeDB2025; inferred from the human pair; PMID 11903042
3. PDGFC: listed by ConnectomeDB2025; inferred from the human pair; PMID 19795151
4. PDGFD: listed by ConnectomeDB2025; inferred from the human pair; PMID 14514732
5. VEGFA (Vascular endothelial growth factor A): listed by ConnectomeDB2025; inferred from the human pair; PMID 29180757